Pathway: ABC transporters - Streptomyces inhibens
KEGG pathway sine02010
Organism: Streptomyces inhibens (Prokaryotes > Bacteria > Actinomycetota > Streptomyces)
Genes are placed on KEGG's reference pathway by orthology. The organism may not use every step.
Class: Environmental Information Processing > Membrane transport

The ATP-binding cassette (ABC) transporters form one of the largest known protein families, and are widespread in bacteria, archaea, and eukaryotes. They couple ATP hydrolysis to active transport of a wide variety of substrates such as ions, sugars, lipids, sterols, peptides, proteins, and drugs. The structure of a prokaryotic ABC transporter usually consists of three components; typically two integral membrane proteins each having six transmembrane segments, two peripheral proteins that bind and hydrolyze ATP, and a periplasmic (or lipoprotein) substrate-binding protein. Many of the genes for the three components form operons as in fact observed in many bacterial and archaeal genomes. On the other hand, in a typical eukaryotic ABC transporter, the membrane spanning protein and the ATP-binding protein are fused, forming a multi-domain protein with the membrane-spanning domain (MSD) and the nucleotide-binding domain (NBD).

## Interactions and regulation (reference wiring, genes placed by orthology)
* Orthophosphate is linked to the complex of pstB + pstA + pstC + pstS/KI385_16185 [pstS] (relation type not given).
* L-Glutamine is linked to KI385_36270 [glnQ] (relation type not given).
* Teichoic acid is linked to the complex of KI385_18260 [tagH]/KI385_36735 [tagH] + KI385_18255 [tagG]/KI385_36730 [tagG] (relation type not given).
* Alkanesulfonate is linked to the complex of KI385_05880 [ssuB] group (KI385_05880 [ssuB], KI385_34495 [ssuB], KI385_37905 [ssuB], KI385_40345 [ssuB]) + KI385_05875 [ssuC] group (KI385_05875 [ssuC], KI385_34490 [ssuC], KI385_37910 [ssuC], KI385_40350 [ssuC]) + KI385_05870 [ssuA] group (KI385_05870 [ssuA], KI385_34500 [ssuA], KI385_37900 [ssuA], KI385_40355 [ssuA]) (relation type not given).
* Hemine is linked to the complex of KI385_34125 [hrtA] + KI385_34130 [hrtB] (relation type not given).
* Oleandomycin is linked to the complex of KI385_13885 [oleC4] + KI385_13890 [oleC5]/KI385_22525 [oleC5] (relation type not given).
* Spermidine/Putrescine is linked to the complex of KI385_32020 [potA] + KI385_32025 [potB] + KI385_32030 [potC] + KI385_31980 [potD]/KI385_32015 [potD] (relation type not given).
* Thiamine is linked to the complex of KI385_31930 [thiQ] + KI385_31925 [thiP] + KI385_31920 [thiB] (relation type not given).
* Molybdate is linked to the complex of KI385_06265 [modC] + modA (relation type not given).
* L-Glutamate is linked to the complex of KI385_32600 [gluA]/KI385_35545 [gluA] + KI385_32585 [gluD]/KI385_35560 [gluD] + KI385_32590 [gluC]/KI385_35555 [gluC] + KI385_14080 [gluB]/KI385_32595 [gluB]/KI385_35550 [gluB] (relation type not given).
* 2-Aminoethylphosphonate is linked to the complex of KI385_17535 [phnV] + KI385_17545 [phnT] + KI385_17530 [phnS] + KI385_17540 [phnU] (relation type not given).
* Maltose/Maltodextrin is linked to ugpC (relation type not given).
* Betaine/Choline/L-Proline is linked to the complex of KI385_10220 [proV]/KI385_27980 [proV] + KI385_10215 [proW]/KI385_27990 [proW] + KI385_27995 [proX] (relation type not given).
* Betaine/Choline/L-Proline is linked to the complex of KI385_17935 [opuA] group (KI385_17935 [opuA], KI385_18700 [opuA], KI385_22730 [opuA], KI385_25780 [opuA]) + KI385_17930 [opuBD] group (KI385_17930 [opuBD], KI385_17940 [opuBD], KI385_18705 [opuBD], KI385_18710 [opuBD], KI385_22745 [opuBD], KI385_22750 [opuBD], KI385_25785 [opuBD], KI385_25790 [opuBD]) + KI385_17945 [opuC] group (KI385_17945 [opuC], KI385_18715 [opuC], KI385_22740 [opuC], KI385_25795 [opuC]) (relation type not given).
* Galactose oligosaccharide/Cyclomaltodextrin/Maltodextrin is linked to the complex of ugpC + KI385_13780 [ganQ] + KI385_13785 [ganP] + KI385_13790 [cycB] (relation type not given).
* L-Valine/L-Leucine/L-Isoleucine is linked to the complex of KI385_12570 [livF] + KI385_12565 [livG] + KI385_12560 [livM] + KI385_12555 [livH] + KI385_12550 [livK]/KI385_27525 [livK] (relation type not given).
* Melibiose/Raffinose/Isomaltotriose is linked to ugpC (relation type not given).
* Lactose/L-Arabinose is linked to the complex of KI385_39565 [lacG] + KI385_39570 [lacF] + KI385_39575 [lacE] (relation type not given).
* Mannitol/D-Sorbitol is linked to the complex of ugpC + KI385_08280 [smoG]/KI385_37950 [smoG] + KI385_08275 [smoF]/KI385_37945 [smoF] + KI385_08270 [smoE]/KI385_37940 [smoE] (relation type not given).
* D-Methionine is linked to the complex of KI385_09890 [metN] + KI385_09885 [metI] + KI385_09880 [metQ] (relation type not given).
* Sucrose/Maltose/alpha,alpha-Trehalose is linked to the complex of KI385_05450 [aglE]/KI385_18180 [aglE] + ugpC + KI385_05440 [aglG]/KI385_18190 [aglG] + KI385_05445 [aglF]/KI385_18185 [aglF] (relation type not given).
* Oligopeptide is linked to the complex of KI385_29270 [oppF] + KI385_29260 [oppD] + KI385_29255 [oppC] + KI385_29250 [oppB] + KI385_29245 [oppA] (relation type not given).
* alpha,alpha-Trehalose/Maltose is linked to KI385_05460 [thuE]/KI385_11885 [thuE] (relation type not given).
* N-Acetyl-D-glucosamine is linked to the complex of KI385_33870 [ngcG] + KI385_33865 [ngcF] + ngcE (relation type not given).
* Cellobiose is linked to ugpC (relation type not given).
* Chitobiose is linked to the complex of KI385_39080 [chiG] + KI385_39085 [chiF] + KI385_39090 [chiE] (relation type not given).
* alpha-1,5-L-Arabinobiose/alpha-1,5-L-Arabinotriose/alpha-1,5-L-Arabinotetraose is linked to ugpC (relation type not given).
* Chitobiose is linked to the complex of KI385_15390 [dasC]/KI385_29905 [dasC] + KI385_15395 [dasB]/KI385_29900 [dasB] + KI385_15400 [dasA]/KI385_29895 [dasA] + ugpC (relation type not given).
* Manganese is linked to KI385_05350 [mntC] (relation type not given).
* Coelichelin/Fe-enterobactin is linked to the complex of KI385_11480 [desE] group (KI385_11480 [desE], KI385_35685 [desE], KI385_07910 [fagD], KI385_14565 [fagD], KI385_27205 [fagD]) + KI385_07895 [fepD]/KI385_11475 [fepD]/KI385_27220 [fepD] + KI385_07905 [fepC]/KI385_11465 [fepC]/KI385_27210 [fepC] + KI385_07900 [fepG]/KI385_11470 [fepG]/KI385_27215 [fepG] (relation type not given).
* D-Glucose/D-Mannose is linked to ugpC (relation type not given).
* Adenosine/Inosine/Uridine is linked to the complex of KI385_28325 [bmpA] + KI385_28340 [nupC] + KI385_28330 [nupA] + KI385_28335 [nupB] (relation type not given).
* Zinc cation is linked to the complex of KI385_05340 [znuC]/KI385_15910 [znuC] + KI385_05345 [znuB]/KI385_15915 [znuB] + KI385_15905 [znuA] (relation type not given).
* D-Xylose is linked to the complex of KI385_05555 [xylG]/KI385_33885 [xylG] + KI385_05560 [xylH]/KI385_33890 [xylH] + KI385_05550 [xylF]/KI385_33880 [xylF]/KI385_38315 [xylF] (relation type not given).
* AI-2/D-Ribose/D-Xylose is linked to the complex of KI385_04540 [rbsA]/KI385_15230 [rbsA] + KI385_04545 [rbsC] + KI385_04550 [rbsB] group (KI385_04550 [rbsB], KI385_07120 [rbsB], KI385_09015 [rbsB], KI385_10460 [rbsB]) (relation type not given).
* Cobalt ion is linked to the complex of cbiQ + KI385_19185 [cbiM] + KI385_19175 [cbiO] (relation type not given).
* Nickel is linked to the complex of cbiQ + KI385_19185 [cbiM] + KI385_19175 [cbiO] (relation type not given).
* Biotin is linked to KI385_16495 [bioY] (relation type not given).
* Erythritol is linked to the complex of KI385_38795 [eryE] + KI385_38800 [eryF] + KI385_38805 [eryG] (relation type not given).
* Biotin is linked to the complex of KI385_14705 [ecfT] + KI385_16495 [bioY] (relation type not given).

## Genes
* KI385_05870: ABC transporter substrate-binding protein [K15553]
* KI385_34500: aliphatic sulfonate ABC transporter substrate-binding protein [K15553]
* KI385_37900: ABC transporter substrate-binding protein [K15553]
* KI385_40355: ABC transporter substrate-binding protein [K15553]
* KI385_05875: ABC transporter permease [K15554]
* KI385_34490: ABC transporter permease [K15554]
* KI385_37910: ABC transporter permease [K15554]
* KI385_40350: ABC transporter permease [K15554]
* KI385_05880: ABC transporter ATP-binding protein [K15555; EC 7.6.2.14]
* KI385_34495: ABC transporter ATP-binding protein [K15555; EC 7.6.2.14]
* KI385_37905: ABC transporter ATP-binding protein [K15555; EC 7.6.2.14]
* KI385_40345: ABC transporter ATP-binding protein [K15555; EC 7.6.2.14]
* modA (KI385_06270): molybdate ABC transporter substrate-binding protein [K02020]
* KI385_06265: ABC transporter permease [K02017; EC 7.3.2.5]
* KI385_31920: thiamine ABC transporter substrate-binding protein [K02064]
* KI385_31925: iron ABC transporter permease [K02063]
* KI385_31930: ABC transporter ATP-binding protein [K02062; EC 7.6.2.15]
* KI385_31980: spermidine/putrescine ABC transporter substrate-binding protein [K11069]
* KI385_32015: spermidine/putrescine ABC transporter substrate-binding protein [K11069]
* KI385_32030: ABC transporter permease [K11070]
* KI385_32025: ABC transporter permease [K11071]
* KI385_32020: ABC transporter ATP-binding protein [K11072; EC 7.6.2.11]
* KI385_17530: 2-aminoethylphosphonate ABC transporter substrate-binding protein [K11081]
* KI385_17535: ABC transporter permease subunit [K11082]
* KI385_17540: 2-aminoethylphosphonate ABC transporter permease subunit [K11083]
* KI385_17545: ABC transporter ATP-binding protein [K11084]
* KI385_10215: ABC transporter permease/substrate binding protein [K02001]
* KI385_27995: ABC transporter substrate-binding protein [K02002]
* KI385_27990: ABC transporter permease subunit [K02001]
* KI385_10220: glycine betaine/L-proline ABC transporter ATP-binding protein [K02000; EC 7.6.2.9]
* KI385_27980: glycine betaine/L-proline ABC transporter ATP-binding protein [K02000; EC 7.6.2.9]
* KI385_17945: glycine betaine ABC transporter substrate-binding protein [K05845]
* KI385_18715: ABC transporter substrate-binding protein [K05845]
* KI385_22740: ABC transporter substrate-binding protein [K05845]
* KI385_25795: ABC transporter substrate-binding protein [K05845]
* KI385_17930: ABC transporter permease [K05846]
* KI385_17940: ABC transporter permease [K05846]
* KI385_18705: ABC transporter permease [K05846]
* KI385_18710: ABC transporter permease [K05846]
* KI385_22745: ABC transporter permease subunit [K05846]
* KI385_22750: ABC transporter permease [K05846]
* KI385_25785: ABC transporter permease [K05846]
* KI385_25790: ABC transporter permease [K05846]
* KI385_17935: betaine/proline/choline family ABC transporter ATP-binding protein [K05847; EC 7.6.2.9]
* KI385_18700: ABC transporter ATP-binding protein [K05847; EC 7.6.2.9]
* KI385_22730: betaine/proline/choline family ABC transporter ATP-binding protein [K05847; EC 7.6.2.9]
* KI385_25780: betaine/proline/choline family ABC transporter ATP-binding protein [K05847; EC 7.6.2.9]
* ugpC (KI385_26850): sn-glycerol-3-phosphate ABC transporter ATP-binding protein UgpC [K10112; EC 7.5.2.-]
* KI385_13790: extracellular solute-binding protein [K15770]
* KI385_13785: sugar ABC transporter permease [K15771]
* KI385_13780: carbohydrate ABC transporter permease [K15772]
* KI385_39575: sugar ABC transporter substrate-binding protein [K10188]
* KI385_39570: sugar ABC transporter permease [K10189]
* KI385_39565: carbohydrate ABC transporter permease [K10190]
* KI385_08270: sugar ABC transporter substrate-binding protein [K10227]
* KI385_37940: sugar ABC transporter substrate-binding protein [K10227]
* KI385_08275: sugar ABC transporter permease [K10228]
* KI385_37945: sugar ABC transporter permease [K10228]
* KI385_08280: carbohydrate ABC transporter permease [K10229]
* KI385_37950: carbohydrate ABC transporter permease [K10229]
* KI385_05450: ABC transporter substrate-binding protein [K10232]
* KI385_18180: ABC transporter substrate-binding protein [K10232]
* KI385_05445: ABC transporter permease subunit [K10233]
* KI385_18185: sugar ABC transporter permease [K10233]
* KI385_05440: carbohydrate ABC transporter permease [K10234]
* KI385_18190: carbohydrate ABC transporter permease [K10234]
* KI385_05460: ABC transporter substrate-binding protein [K10236]
* KI385_11885: extracellular solute-binding protein [K10236]
* ngcE (KI385_33860): N-acetylglucosamine/diacetylchitobiose ABC transporter substrate-binding protein [K10200]
* KI385_33865: sugar ABC transporter permease [K10201]
* KI385_33870: carbohydrate ABC transporter permease [K10202]
* KI385_15400: extracellular solute-binding protein [K17329]
* KI385_29895: extracellular solute-binding protein [K17329]
* KI385_15395: sugar ABC transporter permease [K17330]
* KI385_29900: ABC transporter permease subunit [K17330]
* KI385_15390: carbohydrate ABC transporter permease [K17331]
* KI385_29905: carbohydrate ABC transporter permease [K17331]
* KI385_39090: sugar ABC transporter substrate-binding protein [K17244]
* KI385_39085: sugar ABC transporter permease [K17245]
* KI385_39080: carbohydrate ABC transporter permease [K17246]
* KI385_01675: sugar-binding protein [K10546]
* KI385_01685: sugar ABC transporter permease [K10547]
* KI385_01680: ATP-binding cassette domain-containing protein [K10548; EC 7.5.2.-]
* KI385_28325: BMP family ABC transporter substrate-binding protein [K07335]
* KI385_28335: ABC transporter permease [K23535]
* KI385_28340: ABC transporter permease [K23536]
* KI385_28330: ABC transporter ATP-binding protein [K23537]
* KI385_04550: substrate-binding domain-containing protein [K10439]
* KI385_07120: sugar ABC transporter substrate-binding protein [K10439]
* KI385_09015: substrate-binding domain-containing protein [K10439]
* KI385_10460: sugar ABC transporter substrate-binding protein [K10439]
* KI385_04545: ABC transporter permease [K10440]
* KI385_04540: sugar ABC transporter ATP-binding protein [K10441; EC 7.5.2.7]
* KI385_15230: sugar ABC transporter ATP-binding protein [K10441; EC 7.5.2.7]
* KI385_05550: substrate-binding domain-containing protein [K10543]
* KI385_33880: substrate-binding domain-containing protein [K10543]
* KI385_38315: substrate-binding domain-containing protein [K10543]
* KI385_05560: sugar ABC transporter permease [K10544]
* KI385_33890: sugar ABC transporter permease [K10544]
* KI385_05555: ATP-binding cassette domain-containing protein [K10545; EC 7.5.2.10]
* KI385_33885: ATP-binding cassette domain-containing protein [K10545; EC 7.5.2.10]
* KI385_38805: D-ribose ABC transporter substrate-binding protein [K17202]
* KI385_38800: ABC transporter permease [K17203]
* KI385_38795: sugar ABC transporter ATP-binding protein [K17204]
* pstS (KI385_09960): phosphate ABC transporter substrate-binding protein PstS [K02040]
* KI385_16185: substrate-binding domain-containing protein [K02040]
* pstS (KI385_26395): phosphate ABC transporter substrate-binding protein PstS [K02040]
* pstC (KI385_26390): phosphate ABC transporter permease subunit PstC [K02037]
* pstA (KI385_26385): phosphate ABC transporter permease PstA [K02038]
* pstB (KI385_26380): phosphate ABC transporter ATP-binding protein PstB [K02036; EC 7.3.2.1]
* KI385_36270: amino acid ABC transporter ATP-binding protein [K10038; EC 7.4.2.1]
* KI385_14080: transporter substrate-binding domain-containing protein [K10005]
* KI385_32595: glutamate ABC transporter substrate-binding protein [K10005]
* KI385_35550: glutamate ABC transporter substrate-binding protein [K10005]
* KI385_32590: amino acid ABC transporter permease [K10006]
* KI385_35555: amino acid ABC transporter permease [K10006]
* KI385_32585: amino acid ABC transporter permease [K10007]
* KI385_35560: amino acid ABC transporter permease [K10007]
* KI385_32600: amino acid ABC transporter ATP-binding protein [K10008; EC 7.4.2.1]
* KI385_35545: amino acid ABC transporter ATP-binding protein [K10008; EC 7.4.2.1]
* KI385_12550: branched-chain amino acid ABC transporter substrate-binding protein [K01999]
* KI385_27525: ABC transporter substrate-binding protein [K01999]
* KI385_12555: branched-chain amino acid ABC transporter permease [K01997]
* KI385_12560: branched-chain amino acid ABC transporter permease [K01998]
* KI385_12565: ABC transporter ATP-binding protein [K01995]
* KI385_12570: ABC transporter ATP-binding protein [K01996]
* KI385_09880: MetQ/NlpA family ABC transporter substrate-binding protein [K02073]
* KI385_09885: ABC transporter permease [K02072]
* KI385_09890: ATP-binding cassette domain-containing protein [K02071]
* KI385_29245: ABC transporter substrate-binding protein [K15580]
* KI385_29250: ABC transporter permease [K15581]
* KI385_29255: ABC transporter permease [K15582]
* KI385_29260: ABC transporter ATP-binding protein [K15583]
* KI385_29270: dipeptide ABC transporter ATP-binding protein [K10823]
* KI385_11480: ABC transporter substrate-binding protein [K25287]
* KI385_35685: ABC transporter substrate-binding protein [K25287]
* KI385_07910: iron-siderophore ABC transporter substrate-binding protein [K25286]
* KI385_14565: iron-siderophore ABC transporter substrate-binding protein [K25286]
* KI385_27205: iron-siderophore ABC transporter substrate-binding protein [K25286]
* KI385_07895: iron ABC transporter permease [K23186]
* KI385_11475: iron chelate uptake ABC transporter family permease subunit [K23186]
* KI385_27220: iron ABC transporter permease [K23186]
* KI385_07900: iron ABC transporter permease [K23187]
* KI385_11470: iron chelate uptake ABC transporter family permease subunit [K23187]
* KI385_27215: iron ABC transporter permease [K23187]
* KI385_07905: ABC transporter ATP-binding protein [K23188; EC 7.2.2.17, 7.2.2.-]
* KI385_11465: ABC transporter ATP-binding protein [K23188; EC 7.2.2.17, 7.2.2.-]
* KI385_27210: ABC transporter ATP-binding protein [K23188; EC 7.2.2.17, 7.2.2.-]
* KI385_05350: ABC transporter substrate-binding protein [K19975]
* KI385_15905: metal ABC transporter substrate-binding protein [K09815]
* KI385_05345: metal ABC transporter permease [K09816]
* KI385_15915: metal ABC transporter permease [K09816]
* KI385_05340: ABC transporter ATP-binding protein [K09817; EC 7.2.2.20]
* KI385_15910: metal ABC transporter ATP-binding protein [K09817; EC 7.2.2.20]
* KI385_19185: energy-coupling factor ABC transporter permease [K02007]
* cbiQ (KI385_19180): cobalt ECF transporter T component CbiQ [K02008]
* KI385_19175: energy-coupling factor ABC transporter ATP-binding protein [K02006]
* KI385_16495: biotin transporter BioY [K03523]
* KI385_14705: energy-coupling factor transporter transmembrane protein EcfT [K16785]
* KI385_18255: ABC transporter permease [K09692]
* KI385_36730: ABC transporter permease [K09692]
* KI385_18260: ABC transporter ATP-binding protein [K09693; EC 7.5.2.4]
* KI385_36735: ABC transporter ATP-binding protein [K09693; EC 7.5.2.4]
* KI385_34130: ABC transporter permease [K09813]
* KI385_34125: ABC transporter ATP-binding protein [K09814; EC 7.6.2.-]
* KI385_13890: ABC transporter permease [K18233]
* KI385_22525: ABC transporter permease [K18233]
* KI385_13885: ATP-binding cassette domain-containing protein [K18232]
* ftsX (KI385_18140): permease-like cell division protein FtsX [K09811]
* ftsE (KI385_18145): cell division ATP-binding protein FtsE [K09812]
* KI385_26590: ABC transporter ATP-binding protein/permease [K18887]
* KI385_26595: ABC transporter ATP-binding protein/permease [K18888]
* KI385_42440: ATP-binding cassette domain-containing protein [K16012]
* KI385_42445: ATP-binding cassette domain-containing protein [K16013]
* cydD (KI385_23605): thiol reductant ABC exporter subunit CydD [K16014]
* KI385_32760: ATP-binding cassette domain-containing protein [K18230]
